RNA biosynthesis > RNA polymerase II-dependent transcription > transcription initiation > TFIIh basal transcription factor complex > CAK kinase module > scaffolding component TFB3
Eucalyptus grandis, MapMan bin assignment (PLAZA 5.0)

Identifier: 15.3.3.5.2.3
Parent bin: RNA biosynthesis > RNA polymerase II-dependent transcription > transcription initiation > TFIIh basal transcription factor complex > CAK kinase module

Genes assigned to this bin (2):
- Eucgr.L01546
- LOC104429702 (uncharacterized LOC104429702)
